Organism: Powellomyces hirtus. Proteins placed by automatic annotation (unreviewed entries).

Member: protein xylosyltransferase (EC 2.4.2.26). Genes: PhCBS80983_g02344 (A0A507E6S5), PhCBS80983_g01191 (A0A507ED80)
  L-seryl-[protein] + UDP-alpha-D-xylose = 3-O-(beta-D-xylosyl)-L-seryl-[protein] + UDP + H(+) [RHEA:50192]

Pathway: chondroitin sulfate biosynthesis (glycan metabolism) in Powellomyces hirtus.
